A KEGG organism pathway
Organism: Achromobacter mucicolens (Prokaryotes > Bacteria > Betaproteobacteria > Achromobacter)
Genes are placed on KEGG's reference pathway by orthology. The organism may not use every step.
Only part of this genome's gene assignments is listed here.

[Interactions and regulation (reference wiring, genes placed by orthology)]
Colistin (INN)/Polymyxin B (INN) indirectly activates PE062_11390 [parS].
PE062_11390 [parS] activates PE062_11395 [parR] by phosphorylation.
beta-Lactam antibiotics inhibits PE062_06115 [mrcA]/PE062_23245 [mrcA], mrdA, PE062_00055 [ftsI] and the complex of PE062_07220 [acrB] group (PE062_07220 [acrB], PE062_13990 [acrB], PE062_15180 [acrB], PE062_27055 [acrB]) + PE062_07215 [acrA] group (PE062_07215 [acrA], PE062_13995 [acrA], PE062_15185 [acrA], PE062_27050 [acrA]) + adeC group (adeC, PE062_26245 [tolC], PE062_13985 [oprM], PE062_15175 [oprM], PE062_20025 [oprM]).
beta-Lactam antibiotics indirectly activates PE062_26125 [ampG].
PE062_26125 [ampG] indirectly activates nagZ.

[Genes]
nagZ (PE062_13970): beta-N-acetylhexosaminidase [K01207; EC 3.2.1.52]
PE062_07215: efflux RND transporter periplasmic adaptor subunit [K03585]
PE062_13995: efflux RND transporter periplasmic adaptor subunit [K03585]
PE062_15185: efflux RND transporter periplasmic adaptor subunit [K03585]
PE062_27050: efflux RND transporter periplasmic adaptor subunit [K03585]
PE062_00055: penicillin-binding protein 2 [K03587; EC 3.4.16.4]
PE062_06115: PBP1A family penicillin-binding protein [K05366; EC 2.4.99.28, 3.4.16.4]
PE062_23245: PBP1A family penicillin-binding protein [K05366; EC 2.4.99.28, 3.4.16.4]
mrdA (PE062_22300): penicillin-binding protein 2 [K05515; EC 3.4.16.4]
PE062_26125: muropeptide transporter [K08218]
PE062_26245: TolC family outer membrane protein [K12340]
PE062_11390: ATP-binding protein [K18072; EC 2.7.13.3]
PE062_11395: winged helix-turn-helix domain-containing protein [K18073]
PE062_07220: efflux RND transporter permease subunit [K18138]
PE062_13990: multidrug efflux RND transporter permease subunit [K18138]
PE062_15180: multidrug efflux RND transporter permease subunit [K18138]
PE062_27055: efflux RND transporter permease subunit [K18138]
adeC (PE062_07225): AdeC/AdeK/OprM family multidrug efflux complex outer membrane factor [K18139]
PE062_13985: efflux transporter outer membrane subunit [K18139]
PE062_15175: efflux transporter outer membrane subunit [K18139]
PE062_20025: efflux transporter outer membrane subunit [K18139]

Name of this pathway: beta-Lactam resistance - Achromobacter mucicolens
KEGG pathway amui01501
Class: Human Diseases > Drug resistance: antimicrobial
